Organism: Selaginella moellendorffii
Source: MapMan bin assignment (PLAZA 5.0)

ATPase component (1):
SMO367G0094

MapMan bin: Chromatin organisation > nucleosome remodeling > ETL1 chromatin remodeling complex
Identifier: 12.4.6
Parent bin: Chromatin organisation > nucleosome remodeling
Child terms with annotated genes: Chromatin organisation > nucleosome remodeling > ETL1 chromatin remodeling complex > ATPase component Etl1 (1)
